UDP-N-acetyl-alpha-D-glucosamine biosynthesis in Sphaerisporangium album

Class: Nucleotide-sugar biosynthesis. Proteins placed by automatic annotation (unreviewed entries).

Sub-pathway: UDP-N-acetyl-alpha-D-glucosamine from N-acetyl-alpha-D-glucosamine 1-phosphate
Step 1 of 1: UDP-N-acetylglucosamine diphosphorylase (EC 2.7.7.23); glucosamine-1-phosphate N-acetyltransferase (EC 2.3.1.157). Genes: glmU (DQ384_11080, A0A367FNR4)
  N-acetyl-alpha-D-glucosamine 1-phosphate + UTP + H(+) = UDP-N-acetyl-alpha-D-glucosamine + diphosphate [RHEA:13509]
  alpha-D-glucosamine 1-phosphate + acetyl-CoA = N-acetyl-alpha-D-glucosamine 1-phosphate + CoA + H(+) [RHEA:13725]
